Organism: Nocardiopsis composta. Proteins placed by automatic annotation (unreviewed entries).

Member: phosphatidylglycerol--prolipoprotein diacylglyceryl transferase (EC 2.5.1.145). Genes: lgt (HDA36_005999, A0A7W8VGP8)
  L-cysteinyl-[prolipoprotein] + a 1,2-diacyl-sn-glycero-3-phospho-(1'-sn-glycerol) = an S-1,2-diacyl-sn-glyceryl-L-cysteinyl-[prolipoprotein] + sn-glycerol 1-phosphate + H(+) [RHEA:56712]

Pathway: lipoprotein biosynthesis (diacylglyceryl transfer) (protein modification) in Nocardiopsis composta.
